Sulfate assimilation in Drosophila melanogaster

Class: Sulfur metabolism. Proteins placed by automatic annotation (unreviewed entries).

Other members. Genes: Papss (CG8363, A4V248), Papss-RD (C9QP52), Papss-RF (C9QPC0)
